Gut microbiome atlas model msp_2066: Arginine and proline metabolism
Organism: unclassified Megasphaera (metagenomic species pangenome msp_2066)
7 reactions.
The model file names no subsystems; reactions are grouped by the subsystem or pathway that their identifiers have in BiGG, VMH, KEGG or MetaCyc, so a group may be only a fragment of its pathway.

1. N2-Acetyl-L-ornithine amidohydrolase (rxn00469), EC 3.5.1.14, 3.5.1.16
   H2O + N-Acetylornithine → Acetate + Ornithine  (cytosol)

2. L-Ornithine carboxy-lyase (rxn00470), EC 4.1.1.17
   Ornithine + H+ → CO2 + Putrescine  (cytosol)

3. Carbamoyl-phosphate:L-ornithine carbamoyltransferase (rxn01019), EC 2.1.3.3
   Ornithine + Carbamoylphosphate → Phosphate + 2 H+ + Citrulline  (cytosol)

4. N2-Acetyl-L-ornithine:2-oxoglutarate aminotransferase (rxn01637), EC 2.6.1.11
   2-Oxoglutarate + N-Acetylornithine ⇌ L-Glutamate + 2-Acetamido-5-oxopentanoate  (cytosol)

5. Acetyl-CoA:L-glutamate N-acetyltransferase (rxn00192), EC 2.3.1.1
   Acetyl-CoA + L-Glutamate → CoA + H+ + N-Acetyl-L-glutamate  (cytosol)

6. ATP:N-acetyl-L-glutamate 5-phosphotransferase (rxn01917), EC 2.7.2.8
   ATP + H+ + N-Acetyl-L-glutamate ⇌ ADP + n-acetylglutamyl-phosphate  (cytosol)

7. N-Acetyl-L-glutamate-5-semialdehyde:NADP+ 5-oxidoreductase (rxn02465), EC 1.2.1.38
   NADP + Phosphate + 2-Acetamido-5-oxopentanoate ⇌ NADPH + n-acetylglutamyl-phosphate  (cytosol)